# ITGA7
Organism: Pan troglodytes

Ligands in cell-cell communication lists:
1. COMP: listed by ConnectomeDB2025; inferred from the human pair; PMID 20019333
2. LAMA1: listed by ConnectomeDB2025; inferred from the human pair; PMID 11278916, 16413178
3. LAMA2: listed by ConnectomeDB2025; inferred from the human pair; PMID 11278916, 16413178
4. LAMA5: listed by ConnectomeDB2025; inferred from the human pair; PMID 16413178
5. LAMB1: listed by ConnectomeDB2025; inferred from the human pair; PMID 11278916, 16413178, 1839357
6. LAMB2: listed by ConnectomeDB2025; inferred from the human pair; PMID 16413178
7. LAMC1: listed by ConnectomeDB2025; inferred from the human pair; PMID 11278916, 16413178
8. TIMP3: listed by ConnectomeDB2025; inferred from the human pair; PMID 23830872
9. TNC: listed by ConnectomeDB2025; inferred from the human pair; PMID 14715956